PpGpp biosynthesis in Lysinibacillus telephonicus

Class: Purine metabolism. Proteins placed by automatic annotation (unreviewed entries).

Sub-pathway: ppGpp from GTP
Step 1 of 2: GTP diphosphokinase (EC 2.7.6.5). Genes: EKG35_02405 (A0A3S0JU63)
  GTP + ATP = guanosine 3'-diphosphate 5'-triphosphate + AMP [RHEA:22088]

Not placed at a step:
Other members. Genes: EKG35_15790 (A0A431UJV9)
